Carbohydrate-active enzymes of one genome, by CAZy family (locus or protein name [GenBank protein]).
Glycoside Hydrolases (GH) in 12 proteins; GlycosylTransferases (GT) in 1 proteins; Carbohydrate Esterases (CE) in 3 proteins

GH1 (8): MflW12_0370 [AVN65442.1]; MflW12_0090 [AVN65414.1]; MflW12_0110 [AVN65416.1]; MflW12_4510 [AVN65856.1]; MflW12_6590 [AVN66064.1]; MflW12_6610 [AVN66066.1]; MflW12_0140 [AVN65419.1]; MflW12_3200 [AVN65725.1]
GH13 (1): MflW12_5280 [AVN65933.1]
GH18 (1): MflW12_3670 [AVN65772.1]
GH32 (2): MflW12_5550 [AVN65960.1]; MflW12_5430 [AVN65948.1]
GTnc (1): MflW12_6160 [AVN66021.1]
CE4 (1): MflW12_6060 [AVN66011.1]
CE9 (2): MflW12_7210 [AVN66126.1]; MflW12_6910 (fragment) [AVN66096.1]

The entry described above is Mesoplasma florum W12.